ABH and Lewis epitopes biosynthesis from type 1 precursor disaccharide in Fragilariopsis cylindrus
Subsystem of 16bestgem Fragilariopsis cylindrus, a genome-scale metabolic model of Fragilariopsis cylindrus. It holds 5 reactions and 4 genes.

reaction | equation | compartment | EC | gene rule | PMID
2.4.1.65-RXN: (Lea)-dependent (alpha-3/4)-fucosyltransferase | GDP-β-L-fucose + a type 1 histo-blood group antigen precursor disaccharide -> a Lewis a epitope + GDP + H+ | cytosol | - | (FRACYDRAFT_169403 and FRACYDRAFT_291658 and FRACYDRAFT_261203) or (FRACYDRAFT_161772) | -
RXN-18246 | GDP-β-L-fucose + a B type 1 histo-blood group antigen -> a B (Lewis b) histo-blood group epitope + GDP + H+ | cytosol | - | (FRACYDRAFT_169403 and FRACYDRAFT_291658 and FRACYDRAFT_261203) or (FRACYDRAFT_161772) | -
RXN-18247 | GDP-β-L-fucose + an A type 1 histo-blood group antigen -> an N-acetyl-α-D-galactosaminyl-(1,3)[α-L-fucosyl-(1,2)]-β-D-galactosyl-(1,3)-[α-L-fucosyl-(1,4)]-N-acetyl-β-D-glucosamine-(1→protein] + GDP + H+ | cytosol | - | (FRACYDRAFT_169403 and FRACYDRAFT_291658 and FRACYDRAFT_261203) or (FRACYDRAFT_161772) | -
RXN-18252 | GDP-β-L-fucose + an H type 1 histo-blood group antigen -> a Lewis b epitope + GDP + H+ | cytosol | - | (FRACYDRAFT_169403 and FRACYDRAFT_291658 and FRACYDRAFT_261203) or (FRACYDRAFT_161772) | -
RXN-18257 | GDP-β-L-fucose + an N-acetyl-α-neuraminyl-(2→3)-β-D-galactosyl-(1→3)-N-acetyl-β-D-glucosaminyl-R -> a sialyl-Lewis a epitope + H+ + GDP | cytosol | - | (FRACYDRAFT_169403 and FRACYDRAFT_291658 and FRACYDRAFT_261203) or (FRACYDRAFT_161772) | -